Target: UQCRFS1
Organism: Homo sapiens
Evidence: text mining, prediction, high-throughput screens or automatic expansion of pathway diagrams; not curated as such by hand
Identifier: P47985
Protein name: Cytochrome b-c1 complex subunit Rieske, mitochondrial

Text-mined or predicted regulation:
- E2F4 (Transcription factor E2F4) regulates transcription of UQCRFS1 [HTRIdb, PAZAR, DoRothEA confidence D; PMID 17531812]
- Transcription factors without a cited paper, each regulates transcription of UQCRFS1: CEBPA, CTCF, EGR1, ESR1, ETS1, FOXA1, GATA3, PRDM14 [PAZAR, DoRothEA confidence D]; STAT1 [HOCOMOCO, PAZAR, DoRothEA confidence C]